# Bifidobacterium longum subsp. longum KCTC 3421

Carbohydrate-active enzymes of this genome, by CAZy family (locus or protein name [GenBank protein]).
Taxonomy ID: 1679
Lineage: cellular organisms; Bacteria; Bacillati; Actinomycetota; Actinomycetes; Bifidobacteriales; Bifidobacteriaceae; Bifidobacterium; Bifidobacterium longum
Glycoside Hydrolases (GH) in 59 proteins; GlycosylTransferases (GT) in 21 proteins; Carbohydrate Esterases (CE) in 2 proteins; Carbohydrate-Binding Modules (CBM) in 10 proteins

GH2
  BLL421_06170 [QSY59140.1]
GH3
  BLL421_03945 (fragment) [QSY60713.1]
  BLL421_00320 [QSY59880.1]
  BLL421_06100 [QSY59130.1]
GH13
  BLL421_03240 [QSY60391.1]
  BLL421_02455 [QSY60255.1]
  BLL421_04140 [QSY60548.1]
  BLL421_03190 (fragment) [QSY60383.1]
  BLL421_03185 (fragment) [QSY60382.1]
  BLL421_03215 [QSY60386.1]
  BLL421_09735 [QSY59755.1]
GH20
  BLL421_06685 [QSY59233.1]
GH25
  BLL421_09420 [QSY59697.1]
GH27
  BLL421_04395 (fragment) [QSY60717.1]
GH30
  BLL421_06095 (fragment) [QSY60736.1]
GH30+CBM13
  BLL421_04310 [QSY60571.1]
GH31
  BLL421_06695 [QSY59235.1]
  BLL421_03170 [QSY60380.1]
  BLL421_03265 [QSY60396.1]
GH32
  BLL421_06950 [QSY59280.1]
  BLL421_01390 [QSY60073.1]
GH36
  BLL421_04145 [QSY60549.1]
  BLL421_04080 [QSY60536.1]
GH42
  BLL421_01170 [QSY60034.1]
  BLL421_01715 [QSY60131.1]
GH43
  BLL421_04315 [QSY60572.1]
  BLL421_04420 [QSY60591.1]
  BLL421_04445 [QSY60596.1]
  BLL421_04425 [QSY60592.1]
  BLL421_04265 [QSY60563.1]
  BLL421_04430 [QSY60593.1]
  BLL421_03110 [QSY60369.1]
  BLL421_04270 [QSY60564.1]
  BLL421_02625 [QSY60286.1]
GH43+CBM22+CBM91
  BLL421_04975 [QSY60730.1]
GH43+CBM6
  BLL421_04970 (fragment) [QSY60729.1]
GH43+GH43
  BLL421_04275 [QSY60565.1]
GH51
  BLL421_05340 [QSY58995.1]
  BLL421_04410 [QSY60589.1]
  BLL421_01160 [QSY60032.1]
  BLL421_03275 [QSY60398.1]
  BLL421_01020 [QSY60671.1]
GH53
  BLL421_01700 (fragment) [QSY60128.1]
GH77
  BLL421_05140 (MalQ) [QSY58956.1]
  BLL421_03195 (MalQ) [QSY60384.1]
GH101+CBM32
  BLL421_02880 [QSY60331.1]
GH112
  BLL421_05480 (GnpA) [QSY59022.1]
GH121
  BLL421_02630 [QSY60287.1]
GH127
  BLL421_02635 (Hypba1) [QSY60288.1]
  BLL421_04380 [QSY60584.1]
GH129
  BLL421_08830 [QSY59597.1]
GH136
  BLL421_06085 [QSY59128.1]
GH172
  BLL421_04120 [QSY60544.1]
  BLL421_01080 [QSY60016.1]
GH184
  BLL421_09670 [QSY59742.1]
GHnc
  BLL421_01505 [QSY60094.1]
GT2
  BLL421_04595 [QSY60617.1]
  BLL421_01650 [QSY60119.1]
  BLL421_05670 [QSY59055.1]
  BLL421_05680 [QSY59057.1]
  BLL421_01625 [QSY60114.1]
  BLL421_03990 [QSY60520.1]
  BLL421_04545 [QSY60611.1]
  BLL421_02715 [QSY60303.1]
  BLL421_06625 [QSY59223.1]
GT2+GT2+GT2
  BLL421_04580 [QSY60616.1]
GT4
  BLL421_00765 [QSY59959.1]
  BLL421_01655 [QSY60120.1]
  BLL421_08820 (GlgA) [QSY59595.1]
GT14
  BLL421_01635 [QSY60116.1]
GT28
  BLL421_07305 [QSY59339.1]
GT35
  BLL421_03585 [QSY60451.1]
GT51
  BLL421_02980 [QSY60698.1]
  BLL421_01450 [QSY60083.1]
GT119
  BLL421_07300 (FtsW) [QSY59338.1]
  BLL421_03535 [QSY60441.1]
GTnc
  BLL421_00205 [QSY59858.1]
CE9
  BLL421_07375 [QSY59352.1]
CEnc
  BLL421_03795 [QSY60484.1]
CBM22
  BLL421_04965 (fragment) [QSY58927.1]
CBM48+GH13
  BLL421_05155 (GlgX) [QSY58959.1]
  BLL421_00165 (GlgB) [QSY59851.1]
  BLL421_00075 (GlgX) [QSY60662.1]
CBM50
  BLL421_07240 [QSY59326.1]